# AHYPO_000961 targets

Organism: Amaranthus hypochondriacus
Source: PlantRegMap
Method: promoter scan with the factor's binding motif, no further support

Genes with the motif in their promoter (579):
AHYPO_017093, AHYPO_011719, AHYPO_013784, AHYPO_008329, AHYPO_008642, AHYPO_015285, AHYPO_011828, AHYPO_018941, AHYPO_020638, AHYPO_000064, AHYPO_016045, AHYPO_017426, AHYPO_011324, AHYPO_000398, AHYPO_019674, AHYPO_021119, AHYPO_009699, AHYPO_018087, AHYPO_004300, AHYPO_003122, AHYPO_015358, AHYPO_007881, AHYPO_008328, AHYPO_015163, AHYPO_014757,
AHYPO_017910, AHYPO_015635, AHYPO_003484, AHYPO_003624, AHYPO_002090, AHYPO_005360, AHYPO_003012, AHYPO_006147, AHYPO_013489, AHYPO_000159, AHYPO_009270, AHYPO_004802, AHYPO_002428, AHYPO_001507, AHYPO_005042, AHYPO_022727, AHYPO_016052, AHYPO_017522, AHYPO_012332, AHYPO_004380, AHYPO_014022, AHYPO_003506, AHYPO_001519, AHYPO_003822, AHYPO_013889,
AHYPO_007806, AHYPO_012246, AHYPO_011620, AHYPO_010407, AHYPO_009068, AHYPO_000577, AHYPO_012393, AHYPO_006893, AHYPO_017237, AHYPO_002885, AHYPO_021387, AHYPO_009164, AHYPO_020230, AHYPO_001071, AHYPO_020432, AHYPO_020855, AHYPO_021553, AHYPO_014919, AHYPO_013006, AHYPO_013083, AHYPO_015378, AHYPO_003485, AHYPO_018096, AHYPO_005328, AHYPO_000731,
AHYPO_006200, AHYPO_008989, AHYPO_007250, AHYPO_005071, AHYPO_016318, AHYPO_005294, AHYPO_000699, AHYPO_015851, AHYPO_014123, AHYPO_012559, AHYPO_013644, AHYPO_020058, AHYPO_022759, AHYPO_017617, AHYPO_003566, AHYPO_021108, AHYPO_001894, AHYPO_016454, AHYPO_021950, AHYPO_022004, AHYPO_016379, AHYPO_021506, AHYPO_008022, AHYPO_015500, AHYPO_017298,
AHYPO_010867, AHYPO_001023, AHYPO_005037, AHYPO_019610, AHYPO_021654, AHYPO_018581, AHYPO_016304, AHYPO_012056, AHYPO_022166, AHYPO_008015, AHYPO_014911, AHYPO_004940, AHYPO_022899, AHYPO_003361, AHYPO_015808, AHYPO_019572, AHYPO_005927, AHYPO_006978, AHYPO_006594, AHYPO_007776, AHYPO_002665, AHYPO_003638, AHYPO_021178, AHYPO_018321, AHYPO_008169,
AHYPO_003257, AHYPO_002901, AHYPO_013639, AHYPO_019249, AHYPO_013371, AHYPO_017014, AHYPO_015343, AHYPO_007659, AHYPO_014550, AHYPO_006034, AHYPO_022427, AHYPO_002369, AHYPO_018940, AHYPO_007128, AHYPO_015369, AHYPO_022070, AHYPO_008125, AHYPO_000565, AHYPO_014665, AHYPO_015895, AHYPO_009897, AHYPO_000048, AHYPO_022053, AHYPO_018958, AHYPO_020782,
AHYPO_015041, AHYPO_000620, AHYPO_021866, AHYPO_022470, AHYPO_003863, AHYPO_022508, AHYPO_012835, AHYPO_009725, AHYPO_012707, AHYPO_018828, AHYPO_022122, AHYPO_005016, AHYPO_018651, AHYPO_016809, AHYPO_017578, AHYPO_014353, AHYPO_004342, AHYPO_017752, AHYPO_005650, AHYPO_016089, AHYPO_011472, AHYPO_011005, AHYPO_001492, AHYPO_009878, AHYPO_010528,
AHYPO_017115, AHYPO_007640, AHYPO_018493, AHYPO_016025, AHYPO_018740, AHYPO_018720, AHYPO_006328, AHYPO_003707, AHYPO_009700, AHYPO_015113, AHYPO_002872, AHYPO_004344, AHYPO_015275, AHYPO_002003, AHYPO_002212, AHYPO_019935, AHYPO_004338, AHYPO_012547, AHYPO_001050, AHYPO_002294, AHYPO_010264, AHYPO_013537, AHYPO_011443, AHYPO_009038, AHYPO_009075,
AHYPO_000487, AHYPO_012607, AHYPO_005265, AHYPO_005389, AHYPO_012735, AHYPO_018728, AHYPO_006060, AHYPO_008846, AHYPO_021113, AHYPO_008320, AHYPO_013736, AHYPO_003237, AHYPO_017113, AHYPO_001758, AHYPO_006952, AHYPO_005662, AHYPO_012057, AHYPO_010207, AHYPO_008233, AHYPO_009447, AHYPO_019162, AHYPO_007621, AHYPO_010276, AHYPO_008006, AHYPO_004910,
AHYPO_017585, AHYPO_013075, AHYPO_018757, AHYPO_017209, AHYPO_016637, AHYPO_007392, AHYPO_002223, AHYPO_002791, AHYPO_000715, AHYPO_018711, AHYPO_002052, AHYPO_009909, AHYPO_004236, AHYPO_017062, AHYPO_013707, AHYPO_008466, AHYPO_011287, AHYPO_009602, AHYPO_017244, AHYPO_017926, AHYPO_015607, AHYPO_017878, AHYPO_006874, AHYPO_015893, AHYPO_016401,
AHYPO_018937, AHYPO_017981, AHYPO_016203, AHYPO_009484, AHYPO_020612, AHYPO_015278, AHYPO_010444, AHYPO_016997, AHYPO_004489, AHYPO_016191, AHYPO_004790, AHYPO_014962, AHYPO_004098, AHYPO_017267, AHYPO_004389, AHYPO_005399, AHYPO_011624, AHYPO_006607, AHYPO_016157, AHYPO_022012, AHYPO_003981, AHYPO_002777, AHYPO_020009, AHYPO_015488, AHYPO_003195,
AHYPO_009445, AHYPO_009572, AHYPO_019015, AHYPO_010546, AHYPO_011886, AHYPO_020502, AHYPO_022418, AHYPO_015482, AHYPO_016165, AHYPO_011085, AHYPO_019266, AHYPO_006202, AHYPO_017131, AHYPO_007931, AHYPO_014576, AHYPO_010471, AHYPO_008178, AHYPO_000607, AHYPO_014444, AHYPO_018103, AHYPO_022152, AHYPO_022428, AHYPO_000572, AHYPO_002374, AHYPO_019002,
AHYPO_005171, AHYPO_017737, AHYPO_021504, AHYPO_004189, AHYPO_002392, AHYPO_019922, AHYPO_021434, AHYPO_019593, AHYPO_016938, AHYPO_011585, AHYPO_014663, AHYPO_001965, AHYPO_015417, AHYPO_019516, AHYPO_009732, AHYPO_005562, AHYPO_016771, AHYPO_011830, AHYPO_000424, AHYPO_011767, AHYPO_012302, AHYPO_009633, AHYPO_018761, AHYPO_013039, AHYPO_006980,
AHYPO_022706, AHYPO_014833, AHYPO_018789, AHYPO_002016, AHYPO_010987, AHYPO_012299, AHYPO_007632, AHYPO_019461, AHYPO_007160, AHYPO_018723, AHYPO_000688, AHYPO_015972, AHYPO_001378, AHYPO_021344, AHYPO_005930, AHYPO_000538, AHYPO_017339, AHYPO_000684, AHYPO_001506, AHYPO_022811, AHYPO_016550, AHYPO_002414, AHYPO_019086, AHYPO_022511, AHYPO_006304,
AHYPO_014837, AHYPO_003212, AHYPO_007262, AHYPO_005245, AHYPO_007249, AHYPO_013971, AHYPO_017528, AHYPO_016043, AHYPO_001395, AHYPO_005287, AHYPO_022069, AHYPO_015180, AHYPO_011908, AHYPO_006866, AHYPO_022729, AHYPO_007844, AHYPO_016912, AHYPO_002675, AHYPO_017109, AHYPO_004352, AHYPO_010729, AHYPO_014303, AHYPO_015536, AHYPO_012564, AHYPO_019822,
AHYPO_005834, AHYPO_019542, AHYPO_005113, AHYPO_000368, AHYPO_015974, AHYPO_002563, AHYPO_010906, AHYPO_001927, AHYPO_017619, AHYPO_012105, AHYPO_009832, AHYPO_008932, AHYPO_016877, AHYPO_006272, AHYPO_018888, AHYPO_018548, AHYPO_012485, AHYPO_015016, AHYPO_021728, AHYPO_019371, AHYPO_011188, AHYPO_002716, AHYPO_012387, AHYPO_019399, AHYPO_002888,
AHYPO_012898, AHYPO_014880, AHYPO_014055, AHYPO_007523, AHYPO_003976, AHYPO_002291, AHYPO_012514, AHYPO_002834, AHYPO_001928, AHYPO_022869, AHYPO_001414, AHYPO_009146, AHYPO_012472, AHYPO_015213, AHYPO_003747, AHYPO_010175, AHYPO_004067, AHYPO_018874, AHYPO_011463, AHYPO_017618, AHYPO_005613, AHYPO_004491, AHYPO_003856, AHYPO_005679, AHYPO_002477,
AHYPO_021646, AHYPO_006687, AHYPO_011983, AHYPO_013012, AHYPO_007367, AHYPO_014696, AHYPO_016288, AHYPO_007701, AHYPO_000955, AHYPO_005157, AHYPO_006742, AHYPO_000792, AHYPO_010835, AHYPO_007111, AHYPO_022340, AHYPO_007206, AHYPO_020064, AHYPO_009442, AHYPO_014121, AHYPO_004799, AHYPO_008376, AHYPO_004635, AHYPO_020633, AHYPO_008984, AHYPO_011915,
AHYPO_006233, AHYPO_015217, AHYPO_018617, AHYPO_018893, AHYPO_017305, AHYPO_004081, AHYPO_018633, AHYPO_016221, AHYPO_006698, AHYPO_019843, AHYPO_018932, AHYPO_000488, AHYPO_001672, AHYPO_013709, AHYPO_020834, AHYPO_002389, AHYPO_017271, AHYPO_007145, AHYPO_020076, AHYPO_015218, AHYPO_011017, AHYPO_006201, AHYPO_010647, AHYPO_006526, AHYPO_017832,
AHYPO_011551, AHYPO_008966, AHYPO_001086, AHYPO_001079, AHYPO_001520, AHYPO_017899, AHYPO_006726, AHYPO_008032, AHYPO_018848, AHYPO_006894, AHYPO_017286, AHYPO_011475, AHYPO_014013, AHYPO_008334, AHYPO_005401, AHYPO_005218, AHYPO_006040, AHYPO_005190, AHYPO_000236, AHYPO_006004, AHYPO_011949, AHYPO_014377, AHYPO_005471, AHYPO_008108, AHYPO_013766,
AHYPO_014561, AHYPO_014457, AHYPO_021905, AHYPO_013280, AHYPO_019450, AHYPO_018971, AHYPO_009661, AHYPO_005429, AHYPO_013923, AHYPO_014176, AHYPO_013088, AHYPO_000436, AHYPO_012107, AHYPO_001472, AHYPO_004979, AHYPO_013521, AHYPO_001390, AHYPO_016957, AHYPO_022450, AHYPO_014204, AHYPO_008821, AHYPO_003668, AHYPO_011114, AHYPO_008064, AHYPO_006153,
AHYPO_018181, AHYPO_010494, AHYPO_013717, AHYPO_008784, AHYPO_009419, AHYPO_013531, AHYPO_008460, AHYPO_018609, AHYPO_003276, AHYPO_003029, AHYPO_016607, AHYPO_004772, AHYPO_000637, AHYPO_005077, AHYPO_017504, AHYPO_002119, AHYPO_015764, AHYPO_010332, AHYPO_017044, AHYPO_006514, AHYPO_002692, AHYPO_010852, AHYPO_019738, AHYPO_011311, AHYPO_013240,
AHYPO_007439, AHYPO_008150, AHYPO_000373, AHYPO_020546, AHYPO_003872, AHYPO_002363, AHYPO_001139, AHYPO_019435, AHYPO_006186, AHYPO_018057, AHYPO_019016, AHYPO_011694, AHYPO_018876, AHYPO_016184, AHYPO_007725, AHYPO_004208, AHYPO_000155, AHYPO_015849, AHYPO_013930, AHYPO_007597, AHYPO_008094, AHYPO_010211, AHYPO_022876, AHYPO_001131, AHYPO_005329,
AHYPO_002914, AHYPO_014533, AHYPO_009563, AHYPO_002909
